# Phytohormone action > brassinosteroid > perception and signal transduction > receptor complex

Organism: Triticum aestivum
Source: MapMan bin assignment (PLAZA 5.0)

Phytohormone action > brassinosteroid > perception and signal transduction > receptor complex > receptor protein kinase (BRI/BRL) (11):
- LOC123060318 (brassinosteroid LRR receptor kinase BRL2-like)
- LOC123061699 (brassinosteroid LRR receptor kinase BRI1)
- LOC123068837 (brassinosteroid LRR receptor kinase BRL2-like)
- LOC123070335 (brassinosteroid LRR receptor kinase BRI1)
- LOC123072542 (brassinosteroid LRR receptor kinase BRI1)
- LOC123075711 (brassinosteroid LRR receptor kinase BRI1-like)
- LOC123077333 (brassinosteroid LRR receptor kinase BRL2-like)
- LOC123103440 (brassinosteroid LRR receptor kinase BRL1)
- LOC123111638 (brassinosteroid LRR receptor kinase BRL1)
- LOC123121077 (brassinosteroid LRR receptor kinase BRL1)
- LOC780624 (brassinosteroid LRR receptor kinase BRI1)

Phytohormone action > brassinosteroid > perception and signal transduction > receptor complex > co-receptor protein kinase (BAK/SERK) (9):
LOC123045646, LOC123053515, LOC123127533, LOC123137117, LOC123144620, LOC123155934, LOC123163980, LOC123189411, TraesCS7A03G0714700

Phytohormone action > brassinosteroid > perception and signal transduction > receptor complex > receptor kinase inhibitor (BKI) (3):
LOC123107157, LOC123112221, LOC123124907

Phytohormone action > brassinosteroid > perception and signal transduction > receptor complex > signalling protein kinase (BSK) (18):
LOC123105726, LOC123093620, LOC123123383, LOC123051337, LOC123105824, LOC123157332, LOC123114057, LOC123147687, LOC123098891, LOC123049863, LOC123055292, LOC123181556, TraesCS7D03G0773300, LOC123123547, LOC123191116, LOC123181434, LOC123127295, LOC123047496

Identifier: 11.3.2.1
Parent bin: Phytohormone action > brassinosteroid > perception and signal transduction
Child terms with annotated genes: Phytohormone action > brassinosteroid > perception and signal transduction > receptor complex > receptor protein kinase (BRI/BRL) (11); Phytohormone action > brassinosteroid > perception and signal transduction > receptor complex > co-receptor protein kinase (BAK/SERK) (9); Phytohormone action > brassinosteroid > perception and signal transduction > receptor complex > receptor kinase inhibitor (BKI) (3); Phytohormone action > brassinosteroid > perception and signal transduction > receptor complex > signalling protein kinase (BSK) (18)
